# Protein biosynthesis > translation initiation > Pre-Initiation Complex (PIC) module > eIF3 mRNA-to-PIC binding complex

Organism: Dioscorea dumetorum
Source: MapMan bin assignment (PLAZA 5.0)

Protein biosynthesis > translation initiation > Pre-Initiation Complex (PIC) module > eIF3 mRNA-to-PIC binding complex > component eIF3a (2):
DDU637G0135 DDU819G0002

Protein biosynthesis > translation initiation > Pre-Initiation Complex (PIC) module > eIF3 mRNA-to-PIC binding complex > component eIF3j (1):
- DDU272G0309

Protein biosynthesis > translation initiation > Pre-Initiation Complex (PIC) module > eIF3 mRNA-to-PIC binding complex > component eIF3k (2):
DDU467G0014, DDU550G0694

Protein biosynthesis > translation initiation > Pre-Initiation Complex (PIC) module > eIF3 mRNA-to-PIC binding complex > component eIF3l (2):
DDU879G0330, DDU820G0006

Protein biosynthesis > translation initiation > Pre-Initiation Complex (PIC) module > eIF3 mRNA-to-PIC binding complex > component eIF3m (2):
DDU219G0011 DDU565G0417

Protein biosynthesis > translation initiation > Pre-Initiation Complex (PIC) module > eIF3 mRNA-to-PIC binding complex > component eIF3b (1):
DDU273G0021

Protein biosynthesis > translation initiation > Pre-Initiation Complex (PIC) module > eIF3 mRNA-to-PIC binding complex > component eIF3c (4):
DDU506G0057, DDU506G0186, DDU506G0221, DDU506G0350

Protein biosynthesis > translation initiation > Pre-Initiation Complex (PIC) module > eIF3 mRNA-to-PIC binding complex > component eIF3d (2):
DDU215G0008, DDU315G0011

Protein biosynthesis > translation initiation > Pre-Initiation Complex (PIC) module > eIF3 mRNA-to-PIC binding complex > component eIF3e (1):
- DDU481G0027

Protein biosynthesis > translation initiation > Pre-Initiation Complex (PIC) module > eIF3 mRNA-to-PIC binding complex > component eIF3f (2):
DDU616G0018, DDU743G0001

Protein biosynthesis > translation initiation > Pre-Initiation Complex (PIC) module > eIF3 mRNA-to-PIC binding complex > component eIF3g (3):
DDU169G0014, DDU550G0337, DDU171G0037

Protein biosynthesis > translation initiation > Pre-Initiation Complex (PIC) module > eIF3 mRNA-to-PIC binding complex > component eIF3h (2):
- DDU739G0580
- DDU441G0008

Protein biosynthesis > translation initiation > Pre-Initiation Complex (PIC) module > eIF3 mRNA-to-PIC binding complex > component eIF3i (2):
DDU128G0001, DDU556G1056

Identifier: 17.4.1.3
Parent bin: Protein biosynthesis > translation initiation > Pre-Initiation Complex (PIC) module
Child terms with annotated genes: Protein biosynthesis > translation initiation > Pre-Initiation Complex (PIC) module > eIF3 mRNA-to-PIC binding complex > component eIF3a (2); Protein biosynthesis > translation initiation > Pre-Initiation Complex (PIC) module > eIF3 mRNA-to-PIC binding complex > component eIF3j (1); Protein biosynthesis > translation initiation > Pre-Initiation Complex (PIC) module > eIF3 mRNA-to-PIC binding complex > component eIF3k (2); Protein biosynthesis > translation initiation > Pre-Initiation Complex (PIC) module > eIF3 mRNA-to-PIC binding complex > component eIF3l (2); Protein biosynthesis > translation initiation > Pre-Initiation Complex (PIC) module > eIF3 mRNA-to-PIC binding complex > component eIF3m (2); Protein biosynthesis > translation initiation > Pre-Initiation Complex (PIC) module > eIF3 mRNA-to-PIC binding complex > component eIF3b (1); Protein biosynthesis > translation initiation > Pre-Initiation Complex (PIC) module > eIF3 mRNA-to-PIC binding complex > component eIF3c (4); Protein biosynthesis > translation initiation > Pre-Initiation Complex (PIC) module > eIF3 mRNA-to-PIC binding complex > component eIF3d (2); Protein biosynthesis > translation initiation > Pre-Initiation Complex (PIC) module > eIF3 mRNA-to-PIC binding complex > component eIF3e (1); Protein biosynthesis > translation initiation > Pre-Initiation Complex (PIC) module > eIF3 mRNA-to-PIC binding complex > component eIF3f (2); Protein biosynthesis > translation initiation > Pre-Initiation Complex (PIC) module > eIF3 mRNA-to-PIC binding complex > component eIF3g (3); Protein biosynthesis > translation initiation > Pre-Initiation Complex (PIC) module > eIF3 mRNA-to-PIC binding complex > component eIF3h (2); Protein biosynthesis > translation initiation > Pre-Initiation Complex (PIC) module > eIF3 mRNA-to-PIC binding complex > component eIF3i (2)
